Organism: Pelagibacterium halotolerans B2. Proteins placed by automatic annotation (unreviewed entries).

Member: glucuronate isomerase (EC 5.3.1.12). Genes: KKY_2612 (G4RBE4)
  D-glucuronate = D-fructuronate [RHEA:13049]
Member: mannonate dehydratase (EC 4.2.1.8). Genes: uxuA (KKY_2611, G4RBE3)
  D-mannonate = 2-dehydro-3-deoxy-D-gluconate + H2O [RHEA:20097]

Pathway: pentose and glucuronate interconversion (carbohydrate metabolism) in Pelagibacterium halotolerans B2.
